Pentose phosphate pathway in Sphingomonas hengshuiensis

Class: Carbohydrate degradation. Proteins placed by automatic annotation (unreviewed entries).

Sub-pathway: D-glyceraldehyde 3-phosphate and beta-D-fructose 6-phosphate from D-ribose 5-phosphate and D-xylulose 5-phosphate (non-oxidative stage)
Step 2 of 3: transaldolase (EC 2.2.1.2). Genes: tal (TS85_22490, A0A7U4LH48)
  D-sedoheptulose 7-phosphate + D-glyceraldehyde 3-phosphate = D-erythrose 4-phosphate + beta-D-fructose 6-phosphate [RHEA:17053]

Sub-pathway: D-ribulose 5-phosphate from D-glucose 6-phosphate (oxidative stage)
Step 1 of 3: glucose-6-phosphate dehydrogenase (NADP(+)) (EC 1.1.1.49); glucose-6-phosphate dehydrogenase [NAD(P)(+)] (EC 1.1.1.363). Genes: zwf (TS85_05960, A0A7U4LET6)
  D-glucose 6-phosphate + NADP(+) = 6-phospho-D-glucono-1,5-lactone + NADPH + H(+) [RHEA:15841]
Step 2 of 3: 6-phosphogluconolactonase (EC 3.1.1.31). Genes: pgl (TS85_05955, A0A7U4LEP1)
  6-phospho-D-glucono-1,5-lactone + H2O = 6-phospho-D-gluconate + H(+) [RHEA:12556]
